7,8-dihydroneopterin triphosphate biosynthesis in Comamonas flocculans

Class: Cofactor biosynthesis. Proteins placed by automatic annotation (unreviewed entries).

Sub-pathway: 7,8-dihydroneopterin triphosphate from GTP
Step 1 of 1: GTP cyclohydrolase I (EC 3.5.4.16). Genes: FOZ74_13215 (A0A5B8RYV4), FOZ74_10620 (A0A5B8RZ33)
  GTP + H2O = 7,8-dihydroneopterin 3'-triphosphate + formate + H(+) [RHEA:17473]
